Organism: Eucalyptus grandis
Source: MapMan bin assignment (MapMan 3, Phytozome 201)

Genes assigned to this bin (2):
- LOC104437949 (alpha-aminoadipic semialdehyde synthase)
- XM_030646313.1

Further genes annotated to more specific terms (2):
2-aminoadipic acid, glutarate

MapMan bin: amino acid metabolism > degradation > aspartate family > lysine
Identifier: 13.2.3.5
Parent bin: amino acid metabolism > degradation > aspartate family
Child terms with annotated genes: amino acid metabolism > degradation > aspartate family > lysine (1); amino acid metabolism > degradation > aspartate family > lysine (1)
